A KEGG organism pathway
Organism: Legionella sainthelensi (Prokaryotes > Bacteria > other Gammaproteobacteria > Legionella)
Derived from the reference map by orthology, which does not show that the pathway is active here.

Reactions:
O-Acetyl-L-serine + Hydrogen sulfide => L-Cysteine. O-Acetyl-L-serine + Hydrogen sulfide <=> L-Cysteine + Acetate (R00897, EC 2.5.1.47). Catalysed by cysteine synthase: CAB17_04680.
L-Homoserine => O-Succinyl-L-homoserine. Succinyl-CoA + L-Homoserine <=> CoA + O-Succinyl-L-homoserine (R01777, EC 2.3.1.46). Catalysed by homoserine O-acetyltransferase/O-succinyltransferase: CAB17_02460.

Name of this pathway: Sulfur metabolism - Legionella sainthelensi
KEGG pathway lsh00920
Class: Metabolism > Energy metabolism
